Organism: Mycetocola reblochoni REB411. Proteins placed by automatic annotation (unreviewed entries).

Sub-pathway: chorismate from D-erythrose 4-phosphate and phosphoenolpyruvate
Step 1 of 7: 3-deoxy-7-phosphoheptulonate synthase (EC 2.5.1.54). Genes: FM119_05895 (A0A1R4J6X9), FM119_11120 (A0A1R4K3F8)
  D-erythrose 4-phosphate + phosphoenolpyruvate + H2O = 7-phospho-2-dehydro-3-deoxy-D-arabino-heptonate + phosphate [RHEA:14717]
Step 2 of 7: 3-dehydroquinate synthase (EC 4.2.3.4). Genes: aroB (FM119_05160, A0A1R4J4J5)
  7-phospho-2-dehydro-3-deoxy-D-arabino-heptonate = 3-dehydroquinate + phosphate [RHEA:21968]
Step 3 of 7: 3-dehydroquinate dehydratase (EC 4.2.1.10). Genes: aroQ (FM119_05165, A0A1R4J4K5)
  3-dehydroquinate = 3-dehydroshikimate + H2O [RHEA:21096]
Step 5 of 7: shikimate kinase (EC 2.7.1.71). Genes: aroK (FM119_05155, A0A1R4J3S7)
  shikimate + ATP = 3-phosphoshikimate + ADP + H(+) [RHEA:13121]
Step 6 of 7: 3-phosphoshikimate 1-carboxyvinyltransferase (EC 2.5.1.19). Genes: aroA (FM119_10895, A0A1R4K1R3)
  3-phosphoshikimate + phosphoenolpyruvate = 5-O-(1-carboxyvinyl)-3-phosphoshikimate + phosphate [RHEA:21256]
Step 7 of 7: chorismate synthase (EC 4.2.3.5). Genes: aroC (FM119_05150, A0A1R4J3I8)
  5-O-(1-carboxyvinyl)-3-phosphoshikimate = chorismate + phosphate [RHEA:21020]

Not placed at a step:
Other members. Genes: FM119_08135 (A0A1R4JL81)

Pathway: chorismate biosynthesis (metabolic intermediate biosynthesis) in Mycetocola reblochoni REB411.
